# Carotenoid biosynthesis - Colletotrichum lupini
KEGG pathway clup00906
Organism: Colletotrichum lupini (Eukaryotes > Fungi > Ascomycetes > Sordariomycetes)
Projected from a reference pathway through KEGG orthologs, so not all of it need apply to this organism.
Only part of this genome's gene assignments is listed here.
Class: Metabolism > Metabolism of terpenoids and polyketides

[Lycopene biosynthesis, geranylgeranyl-PP => lycopene (module M00097, complete in this genome)]
1) Geranylgeranyl diphosphate => Prephytoene diphosphate. 2 Geranylgeranyl diphosphate <=> Diphosphate + Prephytoene diphosphate (R02065, EC 2.5.1.32). Catalysed by 15-cis-phytoene synthase / lycopene beta-cyclase: CLUP02_08751.
2) Prephytoene diphosphate => 15-cis-Phytoene. Prephytoene diphosphate <=> Diphosphate + 15-cis-Phytoene (R04218, EC 2.5.1.32). Catalysed by 15-cis-phytoene synthase / lycopene beta-cyclase: CLUP02_08751.
3) 15-cis-Phytoene => 15,9'-dicis-Phytofluene. Reaction R09653.
4) 15,9'-dicis-Phytofluene => 9,15,9'-tricis-zeta-Carotene. Reaction R09654.
5) 9,15,9'-tricis-zeta-Carotene => 9,9'-dicis-zeta-Carotene. Reaction R09655.
6) 9,9'-dicis-zeta-Carotene => 7,9,9'-tricis-Neurosporene. Reaction R09656.
7) 7,9,9'-tricis-Neurosporene => 7,9,7',9'-tetracis-Lycopene. Reaction R09658.
8) 7,9,7',9'-tetracis-Lycopene => Lycopene. Reaction R07512.
9) From the product of step 2: 15-cis-Phytoene => all-trans-Phytofluene. 15-cis-Phytoene + Acceptor <=> all-trans-Phytofluene + Reduced acceptor (R09692, EC 1.3.99.30). Catalysed by phytoene desaturase (3,4-didehydrolycopene-forming): CLUP02_08750.
10) all-trans-Phytofluene => all-trans-zeta-Carotene. all-trans-Phytofluene + Acceptor <=> all-trans-zeta-Carotene + Reduced acceptor (R04787, EC 1.3.99.30). Catalysed by phytoene desaturase (3,4-didehydrolycopene-forming): CLUP02_08750.
11) all-trans-zeta-Carotene => all-trans-Neurosporene. all-trans-zeta-Carotene + Reduced acceptor + Oxygen <=> all-trans-Neurosporene + 2 H2O + Acceptor (R04798, EC 1.3.99.30). Catalysed by phytoene desaturase (3,4-didehydrolycopene-forming): CLUP02_08750.
12) all-trans-Neurosporene => Lycopene. all-trans-Neurosporene + Reduced acceptor + Oxygen <=> Lycopene + Acceptor + 2 H2O (R04800, EC 1.3.99.30). Catalysed by phytoene desaturase (3,4-didehydrolycopene-forming): CLUP02_08750.

[Neurosporaxanthin biosynthesis, fungi, lycopene => neurosporaxanthin (module M01042, complete in this genome)]
1) Lycopene => 3,4-Dehydrolycopene. Lycopene + Reduced acceptor + Oxygen <=> 3,4-Dehydrolycopene + Acceptor + H2O (R07518, EC 1.3.99.30). Catalysed by phytoene desaturase (3,4-didehydrolycopene-forming): CLUP02_08750.
2) 3,4-Dehydrolycopene <=> Torulene (R10508, EC 5.5.1.19). Catalysed by 15-cis-phytoene synthase / lycopene beta-cyclase: CLUP02_08751.
3) Torulene => 4'-Apo-beta,psi-caroten-4'-al. Torulene + Oxygen <=> 4'-Apo-beta,psi-caroten-4'-al + 3-Methyl-2-butenal (R09782, EC 1.13.11.59). Catalysed by torulene dioxygenase: CLUP02_17262.
4) 4'-Apo-beta,psi-caroten-4'-al => Neurosporaxanthin. 4'-Apo-beta,psi-caroten-4'-al + NAD+ + H2O <=> Neurosporaxanthin + NADH + H+ (R09783, EC 1.2.1.82). Catalysed by beta-apo-4'-carotenal oxygenase: CLUP02_09323, CLUP02_10229.

[Further reactions]
Lycopene <=> gamma-Carotene (R05341, EC 5.5.1.19). Catalysed by 15-cis-phytoene synthase / lycopene beta-cyclase: CLUP02_08751.
gamma-Carotene <=> beta-Carotene (R03824, EC 5.5.1.19). Catalysed by 15-cis-phytoene synthase / lycopene beta-cyclase: CLUP02_08751.
Prephytoene diphosphate => 15-cis-Phytoene. Prephytoene diphosphate <=> all-trans-Phytoene + Diphosphate (R07270, EC 2.5.1.32). Catalysed by 15-cis-phytoene synthase / lycopene beta-cyclase: CLUP02_08751.

[Modules complete in this genome]
Lycopene biosynthesis, geranylgeranyl-PP => lycopene (M00097)
Neurosporaxanthin biosynthesis, fungi, lycopene => neurosporaxanthin (M01042)
